# Lipoic acid metabolism - Stackebrandtia nassauensis
KEGG pathway sna00785
Organism: Stackebrandtia nassauensis (Prokaryotes > Bacteria > Actinomycetota > Stackebrandtia)
Projected from a reference pathway through KEGG orthologs, so not all of it need apply to this organism.
Class: Metabolism > Metabolism of cofactors and vitamins

## Pyruvate oxidation, pyruvate => acetyl-CoA (module M00307, complete in this genome)
1) Pyruvate + Thiamin diphosphate => 2-(alpha-Hydroxyethyl)thiamine diphosphate. Pyruvate + Thiamin diphosphate <=> 2-(alpha-Hydroxyethyl)thiamine diphosphate + CO2 (R00014, EC 1.2.4.1). Catalysed by pyruvate dehydrogenase E1 component subunit alpha: Snas_3466; pyruvate dehydrogenase E1 component subunit beta: Snas_3467; pyruvate dehydrogenase E1 component: Snas_4794.
2) 2-(alpha-Hydroxyethyl)thiamine diphosphate + Enzyme N6-(lipoyl)lysine <=> [Dihydrolipoyllysine-residue acetyltransferase] S-acetyldihydrolipoyllysine + Thiamin diphosphate (R03270, EC 1.2.4.1). Catalysed by pyruvate dehydrogenase E1 component subunit alpha: Snas_3466; pyruvate dehydrogenase E1 component subunit beta: Snas_3467; pyruvate dehydrogenase E1 component: Snas_4794.
3) [Dihydrolipoyllysine-residue acetyltransferase] S-acetyldihydrolipoyllysine => Acetyl-CoA + Enzyme N6-(dihydrolipoyl)lysine. Acetyl-CoA + Enzyme N6-(dihydrolipoyl)lysine <=> CoA + [Dihydrolipoyllysine-residue acetyltransferase] S-acetyldihydrolipoyllysine (R02569, EC 2.3.1.12). Catalysed by pyruvate dehydrogenase E2 component (dihydrolipoyllysine-residue acetyltransferase): Snas_3468, Snas_4200.
  Alternative to steps 1-3: Pyruvate => Acetyl-CoA. Pyruvate + CoA + NAD+ <=> Acetyl-CoA + CO2 + NADH + H+ (R00209, EC 1.2.1.104). Catalysed by pyruvate dehydrogenase E1 component subunit alpha: Snas_3466; pyruvate dehydrogenase E1 component subunit beta: Snas_3467; pyruvate dehydrogenase E1 component: Snas_4794; dihydrolipoyl dehydrogenase: Snas_4199; pyruvate dehydrogenase E2 component (dihydrolipoyllysine-residue acetyltransferase): Snas_3468, Snas_4200.
4) Enzyme N6-(dihydrolipoyl)lysine <=> Enzyme N6-(lipoyl)lysine. Enzyme N6-(dihydrolipoyl)lysine + NAD+ <=> Enzyme N6-(lipoyl)lysine + NADH + H+ (R07618, EC 1.8.1.4). Catalysed by dihydrolipoyl dehydrogenase: Snas_4199.

## Lipoic acid biosynthesis, plants and bacteria, octanoyl-ACP => dihydrolipoyl-E2/H (module M00881, complete in this genome)
1) Octanoyl-[acp] => [Lipoyl-carrier protein E2]-N6-octanoyl-L-lysine. Octanoyl-[acp] + Lipoyl-carrier protein E2 <=> [Lipoyl-carrier protein E2]-N6-octanoyl-L-lysine + Acyl-carrier protein (R12427, EC 2.3.1.181). Catalysed by lipoyl(octanoyl) transferase: Snas_4888.
2) [Lipoyl-carrier protein E2]-N6-octanoyl-L-lysine => Enzyme N6-(dihydrolipoyl)lysine. [Lipoyl-carrier protein E2]-N6-octanoyl-L-lysine + [Fe-S] cluster scaffold protein carrying a [4Fe-4S]2+ cluster + 2 S-Adenosyl-L-methionine + 2 Reduced [2Fe-2S] ferredoxin + 8 H+ <=> Enzyme N6-(dihydrolipoyl)lysine + [Fe-S] cluster scaffold protein + 2 Hydrogen sulfide + 4 Fe2+ + 2 L-Methionine + 2 5'-Deoxyadenosine + 2 Oxidized [2Fe-2S] ferredoxin (R12423, EC 2.8.1.8). Catalysed by lipoyl synthase: Snas_4893.
3) From the substrate of step 1: Octanoyl-[acp] => [Glycine cleavage system H]-N6-octanoyl-L-lysine. Octanoyl-[acp] + Glycine cleavage system H <=> [Glycine cleavage system H]-N6-octanoyl-L-lysine + Acyl-carrier protein (R12428, EC 2.3.1.181). Catalysed by lipoyl(octanoyl) transferase: Snas_4888.
4) [Glycine cleavage system H]-N6-octanoyl-L-lysine => Dihydrolipoylprotein. [Glycine cleavage system H]-N6-octanoyl-L-lysine + [Fe-S] cluster scaffold protein carrying a [4Fe-4S]2+ cluster + 2 S-Adenosyl-L-methionine + 2 Reduced [2Fe-2S] ferredoxin + 8 H+ <=> Dihydrolipoylprotein + [Fe-S] cluster scaffold protein + 2 Hydrogen sulfide + 4 Fe2+ + 2 L-Methionine + 2 5'-Deoxyadenosine + 2 Oxidized [2Fe-2S] ferredoxin (R12424, EC 2.8.1.8). Catalysed by lipoyl synthase: Snas_4893.

## Glycine cleavage system (module M00621, complete in this genome)
1) Glycine + Lipoylprotein <=> [Protein]-S8-aminomethyldihydrolipoyllysine + CO2 (R03425, EC 1.4.4.2). Catalysed by glycine cleavage system P protein (glycine dehydrogenase): Snas_3739; glycine cleavage system P protein (glycine dehydrogenase) subunit 1: Snas_2732; glycine cleavage system P protein (glycine dehydrogenase) subunit 2: Snas_2731.
2) [Protein]-S8-aminomethyldihydrolipoyllysine + Tetrahydrofolate <=> Dihydrolipoylprotein + 5,10-Methylenetetrahydrofolate + Ammonia (R04125, EC 2.1.2.10). Catalysed by glycine cleavage system T protein (aminomethyltransferase): Snas_4387, Snas_3617.
3) Dihydrolipoylprotein <=> Lipoylprotein. Dihydrolipoylprotein + NAD+ <=> Lipoylprotein + NADH + H+ (R03815, EC 1.8.1.4). Catalysed by dihydrolipoyl dehydrogenase: Snas_4199.
4) From the substrate of step 2: Glycine + Tetrahydrofolate => Ammonia + 5,10-Methylenetetrahydrofolate. Glycine + Tetrahydrofolate + NAD+ <=> 5,10-Methylenetetrahydrofolate + Ammonia + CO2 + NADH + H+ (R01221, EC 1.4.1.27). Catalysed by glycine cleavage system P protein (glycine dehydrogenase): Snas_3739; glycine cleavage system P protein (glycine dehydrogenase) subunit 1: Snas_2732; glycine cleavage system P protein (glycine dehydrogenase) subunit 2: Snas_2731; dihydrolipoyl dehydrogenase: Snas_4199; glycine cleavage system T protein (aminomethyltransferase): Snas_4387, Snas_3617; glycine cleavage system H protein: Snas_3743.

## Further reactions
  Links Enzyme N6-(dihydrolipoyl)lysine + 2-Methylpropanoyl-CoA and [Dihydrolipoyllysine-residue (2-methylpropanoyl)transferase] S-(2-methylpropanoyl)dihydrolipoyllysine. 2-Methylpropanoyl-CoA + Enzyme N6-(dihydrolipoyl)lysine <=> CoA + [Dihydrolipoyllysine-residue (2-methylpropanoyl)transferase] S-(2-methylpropanoyl)dihydrolipoyllysine (R02662, EC 2.3.1.168). Catalysed by 2-oxoisovalerate dehydrogenase E2 component (dihydrolipoyl transacylase): Snas_6070.
  Links Enzyme N6-(dihydrolipoyl)lysine + (S)-2-Methylbutanoyl-CoA and [Dihydrolipoyllysine-residue (2-methylpropanoyl)transferase] S-(2-methylbutanoyl)dihydrolipoyllysine. (S)-2-Methylbutanoyl-CoA + Enzyme N6-(dihydrolipoyl)lysine <=> CoA + [Dihydrolipoyllysine-residue (2-methylpropanoyl)transferase] S-(2-methylbutanoyl)dihydrolipoyllysine (R03174, EC 2.3.1.168). Catalysed by 2-oxoisovalerate dehydrogenase E2 component (dihydrolipoyl transacylase): Snas_6070.
  Links Enzyme N6-(dihydrolipoyl)lysine + 3-Methylbutanoyl-CoA and [Dihydrolipoyllysine-residue (2-methylpropanoyl)transferase] S-(3-methylbutanoyl)dihydrolipoyllysine. 3-Methylbutanoyl-CoA + Enzyme N6-(dihydrolipoyl)lysine <=> CoA + [Dihydrolipoyllysine-residue (2-methylpropanoyl)transferase] S-(3-methylbutanoyl)dihydrolipoyllysine (R04097, EC 2.3.1.168). Catalysed by 2-oxoisovalerate dehydrogenase E2 component (dihydrolipoyl transacylase): Snas_6070.
  2-Oxoglutarate + Thiamin diphosphate => 3-Carboxy-1-hydroxypropyl-ThPP. 2-Oxoglutarate + Thiamin diphosphate <=> 3-Carboxy-1-hydroxypropyl-ThPP + CO2 (R00621, EC 1.2.4.2). Catalysed by multifunctional 2-oxoglutarate metabolism enzyme: Snas_5146.
  3-Carboxy-1-hydroxypropyl-ThPP + Enzyme N6-(lipoyl)lysine <=> [Dihydrolipoyllysine-residue succinyltransferase] S-succinyldihydrolipoyllysine + Thiamin diphosphate (R03316, EC 1.2.4.2). Catalysed by multifunctional 2-oxoglutarate metabolism enzyme: Snas_5146.
  Links Thiamin diphosphate + 3-Methyl-2-oxobutanoic acid and 2-Methyl-1-hydroxypropyl-ThPP. 3-Methyl-2-oxobutanoic acid + Thiamin diphosphate <=> 2-Methyl-1-hydroxypropyl-ThPP + CO2 (R07599, EC 1.2.4.4). Catalysed by 2-oxoisovalerate dehydrogenase E1 component subunit alpha: Snas_6068; 2-oxoisovalerate dehydrogenase E1 component subunit beta: Snas_6069.
  Links 2-Methyl-1-hydroxypropyl-ThPP + Enzyme N6-(lipoyl)lysine and Thiamin diphosphate + [Dihydrolipoyllysine-residue (2-methylpropanoyl)transferase] S-(2-methylpropanoyl)dihydrolipoyllysine. 2-Methyl-1-hydroxypropyl-ThPP + Enzyme N6-(lipoyl)lysine <=> [Dihydrolipoyllysine-residue (2-methylpropanoyl)transferase] S-(2-methylpropanoyl)dihydrolipoyllysine + Thiamin diphosphate (R07600, EC 1.2.4.4). Catalysed by 2-oxoisovalerate dehydrogenase E1 component subunit alpha: Snas_6068; 2-oxoisovalerate dehydrogenase E1 component subunit beta: Snas_6069.
  Links Thiamin diphosphate + 4-Methyl-2-oxopentanoate and 3-Methyl-1-hydroxybutyl-ThPP. 4-Methyl-2-oxopentanoate + Thiamin diphosphate <=> 3-Methyl-1-hydroxybutyl-ThPP + CO2 (R07601, EC 1.2.4.4). Catalysed by 2-oxoisovalerate dehydrogenase E1 component subunit alpha: Snas_6068; 2-oxoisovalerate dehydrogenase E1 component subunit beta: Snas_6069.
  Links 3-Methyl-1-hydroxybutyl-ThPP + Enzyme N6-(lipoyl)lysine and Thiamin diphosphate + [Dihydrolipoyllysine-residue (2-methylpropanoyl)transferase] S-(3-methylbutanoyl)dihydrolipoyllysine. 3-Methyl-1-hydroxybutyl-ThPP + Enzyme N6-(lipoyl)lysine <=> [Dihydrolipoyllysine-residue (2-methylpropanoyl)transferase] S-(3-methylbutanoyl)dihydrolipoyllysine + Thiamin diphosphate (R07602, EC 1.2.4.4). Catalysed by 2-oxoisovalerate dehydrogenase E1 component subunit alpha: Snas_6068; 2-oxoisovalerate dehydrogenase E1 component subunit beta: Snas_6069.
  Links Thiamin diphosphate + (S)-3-Methyl-2-oxopentanoic acid and 2-Methyl-1-hydroxybutyl-ThPP. (S)-3-Methyl-2-oxopentanoic acid + Thiamin diphosphate <=> 2-Methyl-1-hydroxybutyl-ThPP + CO2 (R07603, EC 1.2.4.4). Catalysed by 2-oxoisovalerate dehydrogenase E1 component subunit alpha: Snas_6068; 2-oxoisovalerate dehydrogenase E1 component subunit beta: Snas_6069.
  Links 2-Methyl-1-hydroxybutyl-ThPP + Enzyme N6-(lipoyl)lysine and Thiamin diphosphate + [Dihydrolipoyllysine-residue (2-methylpropanoyl)transferase] S-(2-methylbutanoyl)dihydrolipoyllysine. 2-Methyl-1-hydroxybutyl-ThPP + Enzyme N6-(lipoyl)lysine <=> [Dihydrolipoyllysine-residue (2-methylpropanoyl)transferase] S-(2-methylbutanoyl)dihydrolipoyllysine + Thiamin diphosphate (R07604, EC 1.2.4.4). Catalysed by 2-oxoisovalerate dehydrogenase E1 component subunit alpha: Snas_6068; 2-oxoisovalerate dehydrogenase E1 component subunit beta: Snas_6069.
  [Dihydrolipoyllysine-residue succinyltransferase] S-succinyldihydrolipoyllysine => Succinyl-CoA + Enzyme N6-(dihydrolipoyl)lysine. Succinyl-CoA + Enzyme N6-(dihydrolipoyl)lysine <=> CoA + [Dihydrolipoyllysine-residue succinyltransferase] S-succinyldihydrolipoyllysine (R02570, EC 2.3.1.61). Catalysed by multifunctional 2-oxoglutarate metabolism enzyme: Snas_5146.

## Modules complete in this genome
  Glycine cleavage system (M00621)
  Pyruvate oxidation, pyruvate => acetyl-CoA (M00307)
  Lipoic acid biosynthesis, plants and bacteria, octanoyl-ACP => dihydrolipoyl-E2/H (M00881)
